One subsystem of 2094119.3 (emmamglass/ProbioticsAndWomensHealth), a genome-scale metabolic model of Mycobacterium basiliense: 16 reactions and 39 genes.
The model file names no subsystems; reactions are grouped by the subsystem or pathway that their identifiers have in BiGG, VMH, KEGG or MetaCyc, so a group may be only a fragment of its pathway.
Gene identifiers with a prefix, such as mli:MULP_01052, appear to be sequence matches in KEGG and can belong to other species.

reaction | equation | compartment | EC | gene rule | PMID
Indole Acetamide Hydrolase | Indole-3-acetamide + H2O => Indoleacetate + NH3 | cytosol | 3.5.1.4 | mli:MULP_01052 or mmi:MMAR_3673 or mkn:MKAN_06715 or mxe:MYXE_09750 or mcx:BN42_50035 or mkn:MKAN_11480 or lagg:B0E33_10030 or mmi:MMAR_1821 | -
Indole-3-acetaldehyde:NAD+ oxidoreductase | Indoleacetaldehyde + H2O + NAD <=> NADH + 2 H+ + Indoleacetate | cytosol | 1.2.1.3 | mmi:MMAR_0359 or mmi:MMAR_4714 or mmi:MMAR_3965 or mkn:MKAN_20970 or mmi:MMAR_0472 or mmae:MMARE11_41390 or mkn:MKAN_11260 or mit:OCO_12500 or bph:Bphy_4700 | -
2-Amino-3-carboxymuconate semialdehyde carboxy-lyase | 2-Amino-3-carboxymuconate semialdehyde + H+ => 2-Aminomuconate semialdehyde + CO2 | cytosol | 4.1.1.45 | sld:T261_7860 or mcht:MCHIJ_22530 or nre:BES08_20325 or rhz:RHPLAN_56290 or stsi:A4E84_04070 | -
Hydorogen-peroxide:hydrogen-peroxide oxidoreductase | 2 3-Hydroxyanthranilate + 4 O2 => 2 O2- + Cinnavalininate + 2 H2O2 + 2 H+ | cytosol | 1.11.1.21, 1.11.1.6 | scya:EJ357_38980 or mkn:MKAN_01265 or rsa:RSal33209_0845 or mnv:MNVI_27730 or mmae:MMARE11_50400 | -
Arylformamidase | N-Formylkynurenine + H2O <=> L-Kynurenine + Formate + H+ | cytosol | 3.5.1.9 | mpg:Theba_1320 or elim:B2M23_14780 or bum:AXG89_32005 or kgy:EHF36_12685 or axo:NH44784_059091 | -
Aryl-formylamine amidohydrolase | 5-Hydroxy-N-formylkynurenine + H2O <=> 5-Hydroxykynurenine + Formate + H+ | cytosol | 3.5.1.9 | mpg:Theba_1320 or elim:B2M23_14780 or bum:AXG89_32005 or kgy:EHF36_12685 or axo:NH44784_059091 | -
N-Formylanthranilate amidohydrolase | Formylanthranilate + H2O <=> Anthranilate + Formate + H+ | cytosol | 3.5.1.9 | mpg:Theba_1320 or elim:B2M23_14780 or bum:AXG89_32005 or kgy:EHF36_12685 or axo:NH44784_059091 | -
Tryptamine:Oxygen Oxidoreductase(Deaminating) | Tryptamine + H2O + O2 => NH3 + H2O2 + Indoleacetaldehyde | cytosol | 1.4.3.22, 1.4.3.4, 1.4.3.6 | mmae:MMARE11_13560 or sesp:BN6_59250 or mhad:B586_07225 | -
Indolepyruvate Decarboxylase | Indolepyruvate + H+ <=> CO2 + Indoleacetaldehyde | cytosol | 4.1.1.43, 4.1.1.74 | cem:LH23_22180 | -
Serotonin Oxidase | Serotonin + H2O + O2 => NH3 + H2O2 + 5-Hydroxyindoleacetaldehyde | cytosol | 1.4.3.4 | mmae:MMARE11_13560 or sesp:BN6_59250 or mhad:B586_07225 | -
5-Hydroxyindoleacetaldehyde:NAD+ oxidoreductase | 5-Hydroxyindoleacetaldehyde + H2O + NAD <=> 5-Hydroxyindoleacetate + NADH + 2 H+ | cytosol | 1.2.1.3 | mmi:MMAR_0359 or mmi:MMAR_4714 or mmi:MMAR_3965 or mkn:MKAN_20970 or mmi:MMAR_0472 or mmae:MMARE11_41390 or mkn:MKAN_11260 or mit:OCO_12500 or bph:Bphy_4700 | -
3-Hydroxykynurenamine:Oxygen Oxidoreductase(Deaminating)(Flavin-Containing) | 3-Hydroxykynurenamine + O2 => Quinoline-4,8-diol + NH3 + H2O2 | cytosol | 1.4.3.4 | mmae:MMARE11_13560 or sesp:BN6_59250 or mhad:B586_07225 | -
5-Hydroxykynurenamine:Oxygen Oxidoreductase(Deaminating)(Flavin-Containing) | 5-Hydroxykynurenamine + O2 => Quinoline-4,6-diol + NH3 + H2O2 | cytosol | 1.4.3.4 | mmae:MMARE11_13560 or sesp:BN6_59250 or mhad:B586_07225 | -
2-Aminophenol:Oxygen Oxidoreductase (Dimerizing) | 4 o-Aminophenol + 3 O2 => 2 Isophenoxazine + 6 H2O | cytosol | 1.10.3.4 | scw:TU94_26000 | -
2-Aminomuconate Aminohydrolase | o-Aminomuconate + H2O => 4-Oxalocrotonate + NH3 | cytosol | 3.5.99.5 | sufl:FIL70_14010 | -
2-Oxoadipate Dehydrogenase Complex | NAD + CoA + 2-Oxoadipate <=> NADH + CO2 + Glutaryl-CoA | cytosol | 1.2.4.2, 1.8.1.4, 2.3.1.61 | bsd:BLASA_3982 | -

Genes: mli:MULP_01052, mmi:MMAR_3673, mkn:MKAN_06715, mxe:MYXE_09750, mcx:BN42_50035, mkn:MKAN_11480, lagg:B0E33_10030, mmi:MMAR_1821, sld:T261_7860, mcht:MCHIJ_22530, nre:BES08_20325, rhz:RHPLAN_56290, stsi:A4E84_04070, mmi:MMAR_0359, mmi:MMAR_4714, mmi:MMAR_3965, mkn:MKAN_20970, mmi:MMAR_0472, mmae:MMARE11_41390, mkn:MKAN_11260, mit:OCO_12500, bph:Bphy_4700, scya:EJ357_38980, mkn:MKAN_01265, rsa:RSal33209_0845, mnv:MNVI_27730, mmae:MMARE11_50400, mpg:Theba_1320, elim:B2M23_14780, bum:AXG89_32005, kgy:EHF36_12685, axo:NH44784_059091, mmae:MMARE11_13560, sesp:BN6_59250, mhad:B586_07225, cem:LH23_22180, scw:TU94_26000, sufl:FIL70_14010, bsd:BLASA_3982

Subsystem: Tryptophan metabolism